# Photosynthesis > calvin cycle > ribulose-1,5-bisphosphat carboxylase/oxygenase (RuBisCo) activity > RuBisCo heterodimer

Organism: Salvia bowleyana
Source: MapMan bin assignment (PLAZA 5.0)

Photosynthesis > calvin cycle > ribulose-1,5-bisphosphat carboxylase/oxygenase (RuBisCo) activity > RuBisCo heterodimer > small subunit (3):
- SalBow5G0027
- SalBow5G3230
- SalBow5G5241

Identifier: 1.2.1.1
Parent bin: Photosynthesis > calvin cycle > ribulose-1,5-bisphosphat carboxylase/oxygenase (RuBisCo) activity
Child terms with annotated genes: Photosynthesis > calvin cycle > ribulose-1,5-bisphosphat carboxylase/oxygenase (RuBisCo) activity > RuBisCo heterodimer > small subunit (3)
